Carbohydrate-active enzymes of one genome, by CAZy family (locus or protein name [GenBank protein]).
Glycoside Hydrolases (GH) in 43 proteins; GlycosylTransferases (GT) in 42 proteins; Carbohydrate Esterases (CE) in 5 proteins; Carbohydrate-Binding Modules (CBM) in 9 proteins

GH1 (3): KXD89_04075 (BglA) [QXZ37715.1]; KXD89_22150 (BglB) [QXZ36947.1]; KXD89_05000 (AscB) [QXZ37887.1]
GH2 (3): KXD89_10505 (UidA) [QXZ38879.1]; KXD89_03210 (EbgA) [QXZ37558.1]; KXD89_17185 (LacZ) [QXZ36085.1]
GH3 (2): KXD89_13235 (NagZ) [QXZ35371.1]; KXD89_07900 (BglX) [QXZ38416.1]
GH4 (2): KXD89_09905 (CelF) [QXZ38768.1]; KXD89_20160 (MelA) [QXZ36598.1]
GH8 (1): KXD89_00915 (BcsZ) [QXZ37135.1]
GH13 (4): KXD89_19545 (TreC) [QXZ36486.1]; KXD89_12110 (YcjM) [QXZ35175.1]; KXD89_08920 (AmyA) [QXZ38585.1]; KXD89_00695 (MalS) [QXZ37095.1]
GH23 (4): KXD89_18750 (SltY) [QXZ36356.1]; KXD89_03765 (MltC) [QXZ39015.1]; KXD89_05760 (MltF) [QXZ38016.1]; KXD89_12775 (EmtA) [QXZ35287.1]
GH23+CBM50+CBM50 (1): KXD89_17615 (MltD) [QXZ36151.1]
GH24 (1): KXD89_10840 [QXZ38938.1]
GH25 (1): KXD89_08050 [QXZ38443.1]
GH31 (2): KXD89_21370 (YihQ) [QXZ36815.1]; KXD89_00245 (YicI) [QXZ37009.1]
GH37 (2): KXD89_00975 [QXZ37147.1]; KXD89_12755 (TreA) [QXZ35283.1]
GH38 (1): KXD89_15150 (MngB) [QXZ35721.1]
GH63 (1): KXD89_03190 (YgjK) [QXZ37554.1]
GH65 (1): KXD89_12075 (YcjT) [QXZ35168.1]
GH73 (1): KXD89_13360 (FlgJ) [QXZ35395.1]
GH77 (1): KXD89_01510 (MalQ) [QXZ37244.1]
GH102 (1): KXD89_04510 (MltA) [QXZ37793.1]
GH103 (1): KXD89_05075 (MltB) [QXZ37901.1]
GH186 (2): KXD89_13520 (MdoG) [QXZ39101.1]; KXD89_11525 (OpgD) [QXZ35074.1]
GHnc (3): KXD89_04300 [QXZ37755.1]; KXD89_00700 [QXZ37096.1]; KXD89_13285 (YceG) [QXZ35381.1]
GT2 (8): KXD89_13515 (MdoH) [QXZ35426.1]; KXD89_17275 [QXZ36100.1]; KXD89_08265 (WcaA) [QXZ38479.1]; KXD89_00905 (BcsA) [QXZ37133.1]; KXD89_07280 (ArnC) [QXZ38301.1]; KXD89_00450 (WaaH) [QXZ37049.1]; KXD89_08285 (WcaE) [QXZ38483.1]; KXD89_13660 (PgaC) [QXZ35446.1]
GT4 (5): KXD89_08310 (WcaI) [QXZ38487.1]; KXD89_00370 (RfaG) [QXZ37033.1]; KXD89_08400 [QXZ38503.1]; KXD89_00385 (WaaB) [QXZ37036.1]; KXD89_08340 (WcaL) [QXZ38493.1]
GT5 (1): KXD89_01450 (GlgA) [QXZ37233.1]
GT8 (2): KXD89_00390 (WaaO) [QXZ37037.1]; KXD89_00395 (RfaJ) [QXZ37038.1]
GT9 (4): KXD89_00410 [QXZ37041.1]; KXD89_00420 (RfaC) [QXZ37043.1]; KXD89_00425 (RfaF) [QXZ37044.1]; KXD89_00365 (RfaQ) [QXZ37032.1]
GT19 (1): KXD89_17780 (LpxB) [QXZ36176.1]
GT20 (1): KXD89_09080 (OtsA) [QXZ38613.1]
GT26 (1): KXD89_21780 (RffM) [QXZ36885.1]
GT28 (1): KXD89_18240 (MurG) [QXZ36264.1]
GT30 (1): KXD89_00360 (WaaA) [QXZ37031.1]
GT35 (2): KXD89_01505 (MalP) [QXZ37243.1]; KXD89_01455 (GlgP) [QXZ37234.1]
GT51 (4): KXD89_02555 (MtgA) [QXZ37437.1]; KXD89_05955 (PbpC) [QXZ38055.1]; KXD89_17950 (MrcB) [QXZ36208.1]; KXD89_01610 (MrcA) [QXZ37264.1]
GT56 (1): KXD89_21790 (RffT) [QXZ36887.1]
GT73 (1): KXD89_00405 (WaaZ) [QXZ37040.1]
GT83 (1): KXD89_07265 (ArnT) [QXZ38298.1]
GT113 (1): KXD89_08390 (WbbI) [QXZ39046.1]
GT119 (2): KXD89_15630 (MrdB) [QXZ35802.1]; KXD89_18245 (FtsW) [QXZ36265.1]
GT120 (1): KXD89_21785 (WzyE) [QXZ36886.1]
GT121 (1): KXD89_00415 (WaaL) [QXZ37042.1]
GT131 (1): KXD89_08385 (WzY) [QXZ38501.1]
GTnc (2): KXD89_15960 (NrfB) [QXZ35866.1]; KXD89_08275 (WcaC) [QXZ38481.1]
CE4+GH153 (1): KXD89_13655 (PgaB) [QXZ35445.1]
CE8 (1): KXD89_14940 [QXZ35687.1]
CE9 (1): KXD89_15440 (NagA) [QXZ35771.1]
CE11 (1): KXD89_18210 (LpxC) [QXZ36258.1]
CEnc (1): KXD89_09910 (ChbG) [QXZ38769.1]
CBM5+CBM5+CBM5+CBM5+CBM5+GH18 (1): KXD89_01900 (ChiA) [QXZ37320.1]
CBM34+GH13 (1): KXD89_16790 (MalZ) [QXZ36018.1]
CBM48+GH13 (2): KXD89_01440 (GlgX) [QXZ37231.1]; KXD89_01435 (GlgB) [QXZ37230.1]
CBM50 (4): KXD89_04260 [QXZ37751.1]; KXD89_09280 (MepM) [QXZ38650.1]; KXD89_04865 (NlpD) [QXZ37862.1]; KXD89_05250 (KbP) [QXZ37930.1]

Together, these records describe Escherichia sp. TC-EC600-tetX4.